MapMan bin: Protein translocation > nucleus > nucleocytoplasmic transport > nuclear pore complex (NPC) > outer ring
Species: Gossypium hirsutum
Database: MapMan bin assignment (PLAZA 5.0)
Identifier: 23.5.1.1.1
Parent bin: Protein translocation > nucleus > nucleocytoplasmic transport > nuclear pore complex (NPC)
Child terms with annotated genes: Protein translocation > nucleus > nucleocytoplasmic transport > nuclear pore complex (NPC) > outer ring > scaffold nucleoporin (NUP160) (2); Protein translocation > nucleus > nucleocytoplasmic transport > nuclear pore complex (NPC) > outer ring > scaffold nucleoporin (ELYS) (4); Protein translocation > nucleus > nucleocytoplasmic transport > nuclear pore complex (NPC) > outer ring > scaffold nucleoporin (NUP107) (2); Protein translocation > nucleus > nucleocytoplasmic transport > nuclear pore complex (NPC) > outer ring > scaffold nucleoporin (NUP133) (2); Protein translocation > nucleus > nucleocytoplasmic transport > nuclear pore complex (NPC) > outer ring > scaffold nucleoporin (NUP96/MOS3) (2); Protein translocation > nucleus > nucleocytoplasmic transport > nuclear pore complex (NPC) > outer ring > scaffold nucleoporin (NUP75/85) (2); Protein translocation > nucleus > nucleocytoplasmic transport > nuclear pore complex (NPC) > outer ring > scaffold nucleoporin (NUP43) (2); Protein translocation > nucleus > nucleocytoplasmic transport > nuclear pore complex (NPC) > outer ring > scaffold nucleoporin (SEH1) (2); Protein translocation > nucleus > nucleocytoplasmic transport > nuclear pore complex (NPC) > outer ring > scaffold nucleoporin (ALADIN) (2); Protein translocation > nucleus > nucleocytoplasmic transport > nuclear pore complex (NPC) > outer ring > scaffold nucleoporin (RAE1) (2)

Protein translocation > nucleus > nucleocytoplasmic transport > nuclear pore complex (NPC) > outer ring > scaffold nucleoporin (NUP160) (2):
Gohir.A11G274000, Gohir.D11G284200

Protein translocation > nucleus > nucleocytoplasmic transport > nuclear pore complex (NPC) > outer ring > scaffold nucleoporin (ELYS) (4):
- Gohir.A03G006500
- Gohir.A12G215200
- Gohir.D03G165700
- Gohir.D12G217800

Protein translocation > nucleus > nucleocytoplasmic transport > nuclear pore complex (NPC) > outer ring > scaffold nucleoporin (NUP107) (2):
- Gohir.A09G079900
- Gohir.D09G079550

Protein translocation > nucleus > nucleocytoplasmic transport > nuclear pore complex (NPC) > outer ring > scaffold nucleoporin (NUP133) (2):
Gohir.A07G191000 Gohir.D07G197400

Protein translocation > nucleus > nucleocytoplasmic transport > nuclear pore complex (NPC) > outer ring > scaffold nucleoporin (NUP96/MOS3) (2):
Gohir.A10G069101, Gohir.D10G082300

Protein translocation > nucleus > nucleocytoplasmic transport > nuclear pore complex (NPC) > outer ring > scaffold nucleoporin (NUP75/85) (2):
Gohir.A06G092700 Gohir.D06G092300

Protein translocation > nucleus > nucleocytoplasmic transport > nuclear pore complex (NPC) > outer ring > scaffold nucleoporin (NUP43) (2):
- Gohir.A05G007900
- Gohir.D05G008700

Protein translocation > nucleus > nucleocytoplasmic transport > nuclear pore complex (NPC) > outer ring > scaffold nucleoporin (SEH1) (2):
Gohir.A12G235200, Gohir.D12G236400

Protein translocation > nucleus > nucleocytoplasmic transport > nuclear pore complex (NPC) > outer ring > scaffold nucleoporin (ALADIN) (2):
- Gohir.A11G305400
- Gohir.D11G320800

Protein translocation > nucleus > nucleocytoplasmic transport > nuclear pore complex (NPC) > outer ring > scaffold nucleoporin (RAE1) (2):
- Gohir.A05G120500
- Gohir.D05G121500
